Organism: Legionella quinlivanii. Proteins placed by automatic annotation (unreviewed entries).

Sub-pathway: protein N(6)-(lipoyl)lysine from octanoyl-[acyl-carrier-protein]
Step 1 of 2: lipoyl(octanoyl) transferase (EC 2.3.1.181). Genes: lssX (Lqui_0439, A0A0W0Y3M8)
  octanoyl-[ACP] + L-lysyl-[protein] = N(6)-octanoyl-L-lysyl-[protein] + holo-[ACP] + H(+) [RHEA:17665]
Step 2 of 2: lipoyl synthase (EC 2.8.1.8). Genes: lipA (Lqui_2605, A0A0W0XP07)
  [[Fe-S] cluster scaffold protein carrying a second [4Fe-4S](2+) cluster] + N(6)-octanoyl-L-lysyl-[protein] + 2 oxidized [2Fe-2S]-[ferredoxin] + 2 S-adenosyl-L-methionine + 4 H(+) = [[Fe-S] cluster scaffold protein] + N(6)-[(R)-dihydrolipoyl]-L-lysyl-[protein] + 4 Fe(3+) + 2 hydrogen sulfide + 2 5'-deoxyadenosine + 2 L-methionine + 2 reduced [2Fe-2S]-[ferredoxin] [RHEA:16585]

Pathway: protein lipoylation via endogenous pathway (protein modification) in Legionella quinlivanii.
